Pathway: Carotenoid biosynthesis - Methylorubrum zatmanii
KEGG pathway mza00906
Organism: Methylorubrum zatmanii (Prokaryotes > Bacteria > Alphaproteobacteria > Methylorubrum)
Projected from a reference pathway through KEGG orthologs, so not all of it need apply to this organism.
Class: Metabolism > Metabolism of terpenoids and polyketides

Lycopene biosynthesis, geranylgeranyl-PP => lycopene (module M00097, complete in this genome)
Step 1: Geranylgeranyl diphosphate => Prephytoene diphosphate. 2 Geranylgeranyl diphosphate <=> Diphosphate + Prephytoene diphosphate (R02065, EC 2.5.1.32). Catalysed by 15-cis-phytoene synthase: B2G69_03070.
Step 2: Prephytoene diphosphate => 15-cis-Phytoene. Prephytoene diphosphate <=> Diphosphate + 15-cis-Phytoene (R04218, EC 2.5.1.32). Catalysed by 15-cis-phytoene synthase: B2G69_03070.
Step 3: 15-cis-Phytoene => 15,9'-dicis-Phytofluene. Reaction R09653. No gene is listed for this step.
Step 4: 15,9'-dicis-Phytofluene => 9,15,9'-tricis-zeta-Carotene. Reaction R09654. No gene is listed for this step.
Step 5: 9,15,9'-tricis-zeta-Carotene => 9,9'-dicis-zeta-Carotene. Reaction R09655. No gene is listed for this step.
Step 6: 9,9'-dicis-zeta-Carotene => 7,9,9'-tricis-Neurosporene. Reaction R09656. No gene is listed for this step.
Step 7: 7,9,9'-tricis-Neurosporene => 7,9,7',9'-tetracis-Lycopene. Reaction R09658. No gene is listed for this step.
Step 8: 7,9,7',9'-tetracis-Lycopene => Lycopene. Reaction R07512. No gene is listed for this step.
Step 9: From the product of step 2: 15-cis-Phytoene => all-trans-Phytofluene. 15-cis-Phytoene + Acceptor <=> all-trans-Phytofluene + Reduced acceptor (R09692, EC 1.3.99.28, 1.3.99.29, 1.3.99.31). Catalysed by phytoene desaturase: B2G69_22615, B2G69_24765.
Step 10: all-trans-Phytofluene => all-trans-zeta-Carotene. all-trans-Phytofluene + Acceptor <=> all-trans-zeta-Carotene + Reduced acceptor (R04787, EC 1.3.99.28, 1.3.99.29, 1.3.99.31). Catalysed by phytoene desaturase: B2G69_22615, B2G69_24765.
Step 11: all-trans-zeta-Carotene => all-trans-Neurosporene. all-trans-zeta-Carotene + Reduced acceptor + Oxygen <=> all-trans-Neurosporene + 2 H2O + Acceptor (R04798, EC 1.3.99.26, 1.3.99.28, 1.3.99.31). Catalysed by phytoene desaturase: B2G69_22615, B2G69_24765.
Step 12: all-trans-Neurosporene => Lycopene. all-trans-Neurosporene + Reduced acceptor + Oxygen <=> Lycopene + Acceptor + 2 H2O (R04800, EC 1.3.99.26, 1.3.99.31). Catalysed by phytoene desaturase: B2G69_22615, B2G69_24765.

Spirilloxanthin biosynthesis, bacteria, lycopene => spirilloxanthin (module M01039, complete in this genome)
Step 1: Lycopene => 1-Hydroxy-1,2-dihydrolycopene. Lycopene + H2O <=> 1-Hydroxy-1,2-dihydrolycopene (R07519, EC 4.2.1.131). Catalysed by carotenoid 1,2-hydratase: B2G69_21165.
Step 2: 1-Hydroxy-1,2-dihydrolycopene => 3,4-Dehydrorhodopin. 1-Hydroxy-1,2-dihydrolycopene + Acceptor <=> 3,4-Dehydrorhodopin + Reduced acceptor (R07520, EC 1.3.99.27). Catalysed by 1-hydroxycarotenoid 3,4-desaturase: B2G69_21170.
Step 3: 3,4-Dehydrorhodopin => Anhydrorhodovibrin. 3,4-Dehydrorhodopin + S-Adenosyl-L-methionine <=> Anhydrorhodovibrin + S-Adenosyl-L-homocysteine (R07521, EC 2.1.1.210). Catalysed by demethylspheroidene O-methyltransferase: B2G69_21180.
Step 4: Anhydrorhodovibrin => Rhodovibrin. Anhydrorhodovibrin + H2O <=> Rhodovibrin (R07522, EC 4.2.1.131). Catalysed by carotenoid 1,2-hydratase: B2G69_21165.
Step 5: Rhodovibrin <=> Hydroxyspirilloxanthin (R07523, EC 1.3.99.27). Catalysed by 1-hydroxycarotenoid 3,4-desaturase: B2G69_21170.
Step 6: Hydroxyspirilloxanthin => Spirilloxanthin. Hydroxyspirilloxanthin + S-Adenosyl-L-methionine <=> Spirilloxanthin + S-Adenosyl-L-homocysteine (R07524, EC 2.1.1.210). Catalysed by demethylspheroidene O-methyltransferase: B2G69_21180.

Further reactions
- 4,4'-Diaponeurosporen-4-al => 4,4'-Diaponeurosporenic acid. 4,4'-Diaponeurosporen-4-al + Reduced acceptor + Oxygen <=> 4,4'-Diaponeurosporenic acid + Acceptor + H2O (R09728, EC 1.2.99.-). Catalysed by diapolycopene oxygenase: B2G69_24740.
- gamma-Carotene => 1'-Hydroxy-gamma-carotene. gamma-Carotene + H2O <=> 1'-Hydroxy-gamma-carotene (R07516, EC 4.2.1.131). Catalysed by carotenoid 1,2-hydratase: B2G69_21165.
- 1'-Hydroxy-1',2'-dihydro-beta,psi-caroten-4'-one => Thiothece-474. 1'-Hydroxy-1',2'-dihydro-beta,psi-caroten-4'-one + S-Adenosyl-L-methionine <=> Thiothece-474 + S-Adenosyl-L-homocysteine (R12753, EC 2.1.1.210). Catalysed by demethylspheroidene O-methyltransferase: B2G69_21180.
- Prephytoene diphosphate => 15-cis-Phytoene. Prephytoene diphosphate <=> all-trans-Phytoene + Diphosphate (R07270, EC 2.5.1.32). Catalysed by 15-cis-phytoene synthase: B2G69_03070.
- all-trans-Neurosporene => Chloroxanthin. all-trans-Neurosporene + H2O <=> Chloroxanthin (R07532, EC 4.2.1.131). Catalysed by carotenoid 1,2-hydratase: B2G69_21165.
- Chloroxanthin => 3,4-Dihydrospheroidene. Chloroxanthin + S-Adenosyl-L-methionine <=> 3,4-Dihydrospheroidene + S-Adenosyl-L-homocysteine (R07533, EC 2.1.1.210). Catalysed by demethylspheroidene O-methyltransferase: B2G69_21180.
- Chloroxanthin <=> Demethylspheroidene (R07534, EC 1.3.99.27). Catalysed by 1-hydroxycarotenoid 3,4-desaturase: B2G69_21170.
- Demethylspheroidene => Spheroidene. Demethylspheroidene + S-Adenosyl-L-methionine <=> Spheroidene + S-Adenosyl-L-homocysteine (R07535, EC 2.1.1.210). Catalysed by demethylspheroidene O-methyltransferase: B2G69_21180.
- Spheroidene => Hydroxyspheroidene. Spheroidene + H2O <=> Hydroxyspheroidene (R07536, EC 4.2.1.131). Catalysed by carotenoid 1,2-hydratase: B2G69_21165.
- Spheroidenone => Hydroxyspheroidenone. Spheroidenone + H2O <=> Hydroxyspheroidenone (R07539, EC 4.2.1.131). Catalysed by carotenoid 1,2-hydratase: B2G69_21165.
- 1-Hydroxy-1,2-dihydrolycopene => 3,4-Dihydroanhydrorhodovibrin. 1-Hydroxy-1,2-dihydrolycopene + S-Adenosyl-L-methionine <=> 3,4-Dihydroanhydrorhodovibrin + S-Adenosyl-L-homocysteine (R07527, EC 2.1.1.210). Catalysed by demethylspheroidene O-methyltransferase: B2G69_21180.
- 3,4-Dihydroanhydrorhodovibrin => 3',4'-Dihydrorhodovibrin. 3,4-Dihydroanhydrorhodovibrin + H2O <=> 3',4'-Dihydrorhodovibrin (R07528, EC 4.2.1.131). Catalysed by carotenoid 1,2-hydratase: B2G69_21165.
- 3',4'-Dihydrorhodovibrin => 3,4,3',4'-Tetrahydrospirilloxanthin. 3',4'-Dihydrorhodovibrin + S-Adenosyl-L-methionine <=> 3,4,3',4'-Tetrahydrospirilloxanthin + S-Adenosyl-L-homocysteine (R07529, EC 2.1.1.210). Catalysed by demethylspheroidene O-methyltransferase: B2G69_21180.
- 4,4'-Diaponeurosporene => 4,4'-Diaponeurosporenic acid. 4,4'-Diaponeurosporene + 3 Reduced acceptor + 3 Oxygen <=> 4,4'-Diaponeurosporenic acid + 3 Acceptor + 4 H2O (R07654). Catalysed by diapolycopene oxygenase: B2G69_24740.
- 4,4'-Diapolycopene => 4,4'-Diapolycopenedial. 4,4'-Diapolycopene + 4 Reduced acceptor + 4 Oxygen <=> 4,4'-Diapolycopenedial + 4 Acceptor + 6 H2O (R09671, EC 1.14.99.44). Catalysed by diapolycopene oxygenase: B2G69_24740.
- Chlorobactene => Hydroxychlorobactene. Chlorobactene + H2O <=> Hydroxychlorobactene (R07543, EC 4.2.1.131). Catalysed by carotenoid 1,2-hydratase: B2G69_21165.
- 1'-Hydroxy-gamma-carotene <=> 1'-Hydroxytorulene (R07517, EC 1.14.99.-). Catalysed by 1-hydroxycarotenoid 3,4-desaturase: B2G69_21170.

Modules complete in this genome
- Lycopene biosynthesis, geranylgeranyl-PP => lycopene (M00097)
- Spirilloxanthin biosynthesis, bacteria, lycopene => spirilloxanthin (M01039)
